MapMan bin: Photosynthesis > photophosphorylation > cytochrome b6/f complex > assembly
Species: Anthoceros agrestis
Database: MapMan bin assignment (PLAZA 5.0)
Identifier: 1.1.2.9
Parent bin: Photosynthesis > photophosphorylation > cytochrome b6/f complex
Child terms with annotated genes: Photosynthesis > photophosphorylation > cytochrome b6/f complex > assembly > CCB cytochrome b6 maturation system (system IV) (4); Photosynthesis > photophosphorylation > cytochrome b6/f complex > assembly > CCS cytochrome f/c6 maturation system (system II) (3); Photosynthesis > photophosphorylation > cytochrome b6/f complex > assembly > assembly factor (HCF222) (1); Photosynthesis > photophosphorylation > cytochrome b6/f complex > assembly > assembly factor (HCF164) (1); Photosynthesis > photophosphorylation > cytochrome b6/f complex > assembly > assembly factor (DAC) (2)

Photosynthesis > photophosphorylation > cytochrome b6/f complex > assembly > CCB cytochrome b6 maturation system (system IV) (4):
- AagrBONN_evm.TU.Sc2ySwM_368.425
- AagrBONN_evm.TU.Sc2ySwM_228.723
- AagrBONN_evm.TU.Sc2ySwM_117.4092
- AagrBONN_evm.TU.Sc2ySwM_344.2773

Photosynthesis > photophosphorylation > cytochrome b6/f complex > assembly > CCS cytochrome f/c6 maturation system (system II) (3):
- AagrBONN_evm.TU.Sc2ySwM_117.2025
- AagrBONN_evm.TU.Sc2ySwM_228.2211
- AagrBONN_evm.TU.Sc2ySwM_344.980

Photosynthesis > photophosphorylation > cytochrome b6/f complex > assembly > assembly factor (HCF222) (1):
- AagrBONN_evm.TU.Sc2ySwM_228.315

Photosynthesis > photophosphorylation > cytochrome b6/f complex > assembly > assembly factor (HCF164) (1):
- AagrBONN_evm.TU.Sc2ySwM_344.5430

Photosynthesis > photophosphorylation > cytochrome b6/f complex > assembly > assembly factor (DAC) (2):
AagrBONN_evm.TU.Sc2ySwM_117.710, AagrBONN_evm.TU.Sc2ySwM_340.579
